Regulon: LOC104218759 targets
Species: Nicotiana sylvestris
Database: PlantRegMap

Genes with the motif in their promoter (1072):
LOC104209957, LOC104209961, LOC104209979, LOC104209990, LOC104210032, LOC104210033, LOC104210062, LOC104210115, LOC104210160, LOC104210240, LOC104210263, LOC104210270, LOC104210276, LOC104210368, LOC104210424, LOC104210442, LOC104210473, LOC104210508, LOC104210509, LOC104210521, LOC104210536, LOC104210554, LOC104210558, LOC104210569, LOC104210570,
LOC104210613, LOC104210625, LOC104210691, LOC104210713, LOC104210801, LOC104210851, LOC104210859, LOC104210897, LOC104210958, LOC104211000, LOC104211001, LOC104211007, LOC104211012, LOC104211050, LOC104211081, LOC104211177, LOC104211182, LOC104211206, LOC104211225, LOC104211284, LOC104211330, LOC104211331, LOC104211334, LOC104211392, LOC104211432,
LOC104211436, LOC104211529, LOC104211562, LOC104211577, LOC104211602, LOC104211625, LOC104211679, LOC104211699, LOC104211805, LOC104211838, LOC104211862, LOC104211870, LOC104211906, LOC104211932, LOC104211963, LOC104211996, LOC104212153, LOC104212196, LOC104212203, LOC104212240, LOC104212310, LOC104212327, LOC104212342, LOC104212377, LOC104212381,
LOC104212405, LOC104212406, LOC104212409, LOC104212454, LOC104212469, LOC104212483, LOC104212494, LOC104212498, LOC104212533, LOC104212586, LOC104212589, LOC104212660, LOC104212706, LOC104212778, LOC104212782, LOC104212845, LOC104212891, LOC104212975, LOC104212995, LOC104213015, LOC104213017, LOC104213035, LOC104213074, LOC104213130, LOC104213149,
LOC104213204, LOC104213238, LOC104213270, LOC104213323, LOC104213355, LOC104213414, LOC104213548, LOC104213555, LOC104213652, LOC104213811, LOC104213846, LOC104213929, LOC104213992, LOC104214002, LOC104214006, LOC104214050, LOC104214081, LOC104214097, LOC104214161, LOC104214251, LOC104214295, LOC104214348, LOC104214350, LOC104214403, LOC104214415,
LOC104214445, LOC104214539, LOC104214563, LOC104214588, LOC104214605, LOC104214622, LOC104214651, LOC104214687, LOC104214706, LOC104214723, LOC104214748, LOC104214762, LOC104214806, LOC104214827, LOC104214857, LOC104214865, LOC104214881, LOC104214926, LOC104214971, LOC104215105, LOC104215119, LOC104215131, LOC104215153, LOC104215158, LOC104215164,
LOC104215177, LOC104215287, LOC104215332, LOC104215393, LOC104215404, LOC104215424, LOC104215455, LOC104215488, LOC104215514, LOC104215562, LOC104215607, LOC104215720, LOC104215728, LOC104215777, LOC104215793, LOC104215827, LOC104215846, LOC104215872, LOC104215889, LOC104215918, LOC104215946, LOC104215951, LOC104215965, LOC104215981, LOC104216011,
LOC104216115, LOC104216118, LOC104216152, LOC104216175, LOC104216195, LOC104216271, LOC104216277, LOC104216303, LOC104216328, LOC104216356, LOC104216466, LOC104216515, LOC104216547, LOC104216566, LOC104216591, LOC104216593, LOC104216606, LOC104216653, LOC104216702, LOC104216739, LOC104216765, LOC104216771, LOC104216774, LOC104216784, LOC104216794,
LOC104216814, LOC104216816, LOC104216827, LOC104216831, LOC104216860, LOC104216876, LOC104216894, LOC104216955, LOC104217028, LOC104217029, LOC104217085, LOC104217210, LOC104217244, LOC104217258, LOC104217383, LOC104217463, LOC104217667, LOC104217672, LOC104217683, LOC104217716, LOC104217723, LOC104217740, LOC104217894, LOC104218029, LOC104218177,
LOC104218238, LOC104218298, LOC104218348, LOC104218460, LOC104218492, LOC104218514, LOC104218537, LOC104218552, LOC104218553, LOC104218600, LOC104218627, LOC104218631, LOC104218651, LOC104218676, LOC104218687, LOC104218789, LOC104218798, LOC104218870, LOC104218879, LOC104218884, LOC104218923, LOC104218956, LOC104218985, LOC104218993, LOC104219023,
LOC104219052, LOC104219066, LOC104219146, LOC104219172, LOC104219195, LOC104219229, LOC104219301, LOC104219332, LOC104219341, LOC104219454, LOC104219462, LOC104219522, LOC104219547, LOC104219624, LOC104219779, LOC104219879, LOC104219909, LOC104219922, LOC104219933, LOC104219948, LOC104219952, LOC104219955, LOC104219962, LOC104219996, LOC104220017,
LOC104220019, LOC104220020, LOC104220043, LOC104220057, LOC104220128, LOC104220261, LOC104220312, LOC104220322, LOC104220343, LOC104220487, LOC104220488, LOC104220545, LOC104220551, LOC104220636, LOC104220691, LOC104220729, LOC104220737, LOC104220810, LOC104220842, LOC104220879, LOC104220887, LOC104220915, LOC104220922, LOC104220931, LOC104220951,
LOC104220974, LOC104220991, LOC104221000, LOC104221055, LOC104221090, LOC104221178, LOC104221182, LOC104221209, LOC104221242, LOC104221261, LOC104221366, LOC104221482, LOC104221505, LOC104221562, LOC104221581, LOC104221582, LOC104221617, LOC104221663, LOC104221732, LOC104221807, LOC104221840, LOC104221846, LOC104221851, LOC104221858, LOC104221909,
LOC104221910, LOC104221918, LOC104221973, LOC104221974, LOC104221978, LOC104222041, LOC104222048, LOC104222068, LOC104222080, LOC104222104, LOC104222267, LOC104222270, LOC104222351, LOC104222377, LOC104222394, LOC104222408, LOC104222476, LOC104222481, LOC104222518, LOC104222541, LOC104222601, LOC104222632, LOC104222679, LOC104222695, LOC104222787,
LOC104222836, LOC104222880, LOC104222979, LOC104222999, LOC104223077, LOC104223083, LOC104223162, LOC104223195, LOC104223199, LOC104223205, LOC104223207, LOC104223212, LOC104223216, LOC104223249, LOC104223351, LOC104223352, LOC104223353, LOC104223367, LOC104223382, LOC104223392, LOC104223411, LOC104223431, LOC104223467, LOC104223533, LOC104223569,
LOC104223600, LOC104223611, LOC104223691, LOC104223751, LOC104223752, LOC104223769, LOC104223774, LOC104223821, LOC104223885, LOC104223895, LOC104223917, LOC104223925, LOC104223939, LOC104223970, LOC104224022, LOC104224037, LOC104224095, LOC104224098, LOC104224111, LOC104224150, LOC104224161, LOC104224194, LOC104224210, LOC104224261, LOC104224277,
LOC104224288, LOC104224334, LOC104224356, LOC104224409, LOC104224468, LOC104224472, LOC104224505, LOC104224697, LOC104224722, LOC104224769, LOC104224782, LOC104224811, LOC104224847, LOC104224910, LOC104224982, LOC104224988, LOC104224995, LOC104225001, LOC104225074, LOC104225107, LOC104225138, LOC104225179, LOC104225184, LOC104225307, LOC104225359,
LOC104225362, LOC104225479, LOC104225556, LOC104225557, LOC104225605, LOC104225612, LOC104225614, LOC104225686, LOC104225758, LOC104225790, LOC104225791, LOC104225838, LOC104225849, LOC104225872, LOC104225927, LOC104225938, LOC104225995, LOC104225998, LOC104226032, LOC104226033, LOC104226037, LOC104226040, LOC104226113, LOC104226118, LOC104226212,
LOC104226389, LOC104226396, LOC104226447, LOC104226473, LOC104226479, LOC104226493, LOC104226571, LOC104226597, LOC104226617, LOC104226639, LOC104226895, LOC104226899, LOC104226918, LOC104226930, LOC104226931, LOC104226950, LOC104226969, LOC104227021, LOC104227075, LOC104227082, LOC104227084, LOC104227122, LOC104227193, LOC104227195, LOC104227215,
LOC104227255, LOC104227263, LOC104227297, LOC104227319, LOC104227324, LOC104227393, LOC104227455, LOC104227463, LOC104227464, LOC104227488, LOC104227492, LOC104227500, LOC104227618, LOC104227619, LOC104227642, LOC104227655, LOC104227670, LOC104227695, LOC104227697, LOC104227721, LOC104227930, LOC104227988, LOC104228009, LOC104228050, LOC104228064,
LOC104228129, LOC104228144, LOC104228190, LOC104228197, LOC104228242, LOC104228362, LOC104228367, LOC104228427, LOC104228455, LOC104228466, LOC104228617, LOC104228672, LOC104228710, LOC104228780, LOC104228866, LOC104228914, LOC104228928, LOC104229000, LOC104229025, LOC104229033, LOC104229051, LOC104229129, LOC104229132, LOC104229174, LOC104229192,
LOC104229316, LOC104229380, LOC104229498, LOC104229499, LOC104229520, LOC104229528, LOC104229596, LOC104229617, LOC104229635, LOC104229692, LOC104229750, LOC104229776, LOC104229847, LOC104229944, LOC104229950, LOC104230076, LOC104230097, LOC104230121, LOC104230165, LOC104230180, LOC104230220, LOC104230270, LOC104230279, LOC104230358, LOC104230377,
LOC104230413, LOC104230464, LOC104230472, LOC104230496, LOC104230511, LOC104230529, LOC104230594, LOC104230636, LOC104230654, LOC104230708, LOC104230724, LOC104230731, LOC104230744, LOC104230789, LOC104230790, LOC104230793, LOC104230892, LOC104230903, LOC104230914, LOC104230922, LOC104230960, LOC104230990, LOC104231063, LOC104231092, LOC104231112,
LOC104231167, LOC104231195, LOC104231254, LOC104231303, LOC104231407, LOC104231427, LOC104231447, LOC104231528, LOC104231621, LOC104231629, LOC104231632, LOC104231646, LOC104231676, LOC104231712, LOC104231725, LOC104231726, LOC104231753, LOC104231790, LOC104231828, LOC104231845, LOC104231899, LOC104232037, LOC104232050, LOC104232081, LOC104232141,
LOC104232225, LOC104232226, LOC104232245, LOC104232259, LOC104232304, LOC104232339, LOC104232383, LOC104232434, LOC104232440, LOC104232507, LOC104232596, LOC104232691, LOC104232721, LOC104232758, LOC104232847, LOC104232888, LOC104232889, LOC104232894, LOC104232945, LOC104232973, LOC104233074, LOC104233112, LOC104233113, LOC104233139, LOC104233213,
LOC104233226, LOC104233233, LOC104233263, LOC104233359, LOC104233365, LOC104233378, LOC104233470, LOC104233504, LOC104233512, LOC104233560, LOC104233576, LOC104233626, LOC104233707, LOC104233721, LOC104233738, LOC104233740, LOC104233756, LOC104233771, LOC104233814, LOC104233899, LOC104233967, LOC104234002, LOC104234022, LOC104234023, LOC104234094,
LOC104234215, LOC104234281, LOC104234296, LOC104234300, LOC104234314, LOC104234340, LOC104234487, LOC104234495, LOC104234563, LOC104234727, LOC104234744, LOC104234761, LOC104234764, LOC104234794, LOC104234798, LOC104234825, LOC104235056, LOC104235138, LOC104235201, LOC104235207, LOC104235249, LOC104235268, LOC104235272, LOC104235302, LOC104235371,
LOC104235372, LOC104235382, LOC104235427, LOC104235501, LOC104235505, LOC104235584, LOC104235667, LOC104235674, LOC104235691, LOC104235708, LOC104235763, LOC104235793, LOC104235871, LOC104235909, LOC104235923, LOC104236002, LOC104236029, LOC104236061, LOC104236102, LOC104236155, LOC104236193, LOC104236276, LOC104236324, LOC104236477, LOC104236560,
LOC104236587, LOC104236644, LOC104236678, LOC104236714, LOC104236743, LOC104236749, LOC104236762, LOC104236765, LOC104236795, LOC104236821, LOC104236938, LOC104237042, LOC104237077, LOC104237101, LOC104237218, LOC104237343, LOC104237399, LOC104237405, LOC104237443, LOC104237447, LOC104237472, LOC104237516, LOC104237631, LOC104237638, LOC104237653,
LOC104237666, LOC104237669, LOC104237723, LOC104237861, LOC104237905, LOC104237912, LOC104237984, LOC104237992, LOC104238039, LOC104238040, LOC104238067, LOC104238106, LOC104238192, LOC104238219, LOC104238251, LOC104238312, LOC104238363, LOC104238371, LOC104238372, LOC104238374, LOC104238390, LOC104238459, LOC104238510, LOC104238524, LOC104238543,
LOC104238564, LOC104238571, LOC104238608, LOC104238622, LOC104238669, LOC104238771, LOC104238782, LOC104238795, LOC104238809, LOC104238820, LOC104238832, LOC104238874, LOC104238886, LOC104238894, LOC104238951, LOC104238999, LOC104239001, LOC104239137, LOC104239192, LOC104239198, LOC104239231, LOC104239256, LOC104239354, LOC104239375, LOC104239412,
LOC104239423, LOC104239452, LOC104239463, LOC104239508, LOC104239525, LOC104239537, LOC104239550, LOC104239558, LOC104239612, LOC104239626, LOC104239644, LOC104239668, LOC104239683, LOC104239685, LOC104239727, LOC104239731, LOC104239779, LOC104239862, LOC104239900, LOC104239903, LOC104239926, LOC104240122, LOC104240141, LOC104240160, LOC104240193,
LOC104240203, LOC104240206, LOC104240226, LOC104240275, LOC104240316, LOC104240319, LOC104240322, LOC104240394, LOC104240449, LOC104240485, LOC104240506, LOC104240557, LOC104240615, LOC104240767, LOC104240769, LOC104240773, LOC104240774, LOC104240851, LOC104240859, LOC104240886, LOC104241003, LOC104241045, LOC104241049, LOC104241092, LOC104241101,
LOC104241113, LOC104241124, LOC104241209, LOC104241217, LOC104241220, LOC104241255, LOC104241290, LOC104241302, LOC104241332, LOC104241333, LOC104241397, LOC104241431, LOC104241466, LOC104241467, LOC104241508, LOC104241540, LOC104241611, LOC104241824, LOC104241866, LOC104241919, LOC104241939, LOC104241964, LOC104242021, LOC104242033, LOC104242048,
LOC104242225, LOC104242257, LOC104242263, LOC104242352, LOC104242389, LOC104242397, LOC104242428, LOC104242530, LOC104242654, LOC104242778, LOC104242822, LOC104242850, LOC104242876, LOC104242940, LOC104242949, LOC104242983, LOC104243002, LOC104243091, LOC104243155, LOC104243175, LOC104243230, LOC104243271, LOC104243278, LOC104243289, LOC104243299,
LOC104243337, LOC104243402, LOC104243424, LOC104243429, LOC104243714, LOC104243726, LOC104243797, LOC104243884, LOC104243896, LOC104243947, LOC104243960, LOC104244075, LOC104244125, LOC104244145, LOC104244154, LOC104244234, LOC104244237, LOC104244247, LOC104244305, LOC104244371, LOC104244393, LOC104244482, LOC104244510, LOC104244527, LOC104244534,
LOC104244537, LOC104244544, LOC104244612, LOC104244633, LOC104244689, LOC104244704, LOC104244746, LOC104244789, LOC104244812, LOC104244865, LOC104244872, LOC104245160, LOC104245183, LOC104245186, LOC104245218, LOC104245299, LOC104245302, LOC104245311, LOC104245351, LOC104245393, LOC104245408, LOC104245416, LOC104245530, LOC104245534, LOC104245640,
LOC104245683, LOC104245689, LOC104245743, LOC104245759, LOC104245766, LOC104245805, LOC104245835, LOC104245921, LOC104245976, LOC104245998, LOC104246093, LOC104246137, LOC104246169, LOC104246242, LOC104246257, LOC104246283, LOC104246378, LOC104246403, LOC104246434, LOC104246436, LOC104246439, LOC104246457, LOC104246484, LOC104246485, LOC104246500,
LOC104246527, LOC104246614, LOC104246644, LOC104246655, LOC104246678, LOC104246731, LOC104246826, LOC104246829, LOC104246843, LOC104246894, LOC104246921, LOC104246949, LOC104246955, LOC104246959, LOC104246975, LOC104247002, LOC104247017, LOC104247020, LOC104247071, LOC104247075, LOC104247196, LOC104247248, LOC104247281, LOC104247305, LOC104247340,
LOC104247396, LOC104247419, LOC104247424, LOC104247493, LOC104247495, LOC104247507, LOC104247517, LOC104247541, LOC104247550, LOC104247610, LOC104247621, LOC104247640, LOC104247676, LOC104247694, LOC104247732, LOC104247764, LOC104247817, LOC104247858, LOC104247888, LOC104247918, LOC104247939, LOC104247974, LOC104248002, LOC104248037, LOC104248040,
LOC104248057, LOC104248083, LOC104248090, LOC104248114, LOC104248116, LOC104248162, LOC104248188, LOC104248255, LOC104248270, LOC104248281, LOC104248287, LOC104248301, LOC104248304, LOC104248323, LOC104248368, LOC104248438, LOC104248446, LOC104248456, LOC104248465, LOC104248472, LOC104248515, LOC104248538, LOC104248555, LOC104248657, LOC104248698,
LOC104248732, LOC104248740, LOC104248773, LOC104248835, LOC104248932, LOC104248993, LOC104249037, LOC104249049, LOC104249069, LOC104249080, LOC104249229, LOC104249262, LOC104249277, LOC104249309, LOC104249311, LOC104249333, LOC104249346, LOC104249348, LOC104249372, LOC104249397, LOC104249404, LOC104249413, LOC104249498, LOC104249566, LOC104249568,
LOC104249731, LOC104249805, LOC104249824, LOC104249829, LOC104249882, LOC104249884, LOC104249930, LOC104249946, LOC104249987, LOC104249989, LOC104250010, LOC104250037, LOC104250119, LOC104250127, LOC104250133, LOC104250136, LOC104250172, psbC, TRNAD-GUC, TRNAK-UUU, TRNAQ-UUG, TRNAV-AAC
